# Lysine biosynthesis - Aeromonas salmonicida subsp. salmonicida A449
KEGG pathway asa00300
Organism: Aeromonas salmonicida subsp. salmonicida A449 (Prokaryotes > Bacteria > other Gammaproteobacteria > Aeromonas)
The steps and any description are KEGG's general ones. This genome's genes are matched to them by orthology.
Class: Metabolism > Amino acid metabolism

Lysine biosynthesis, succinyl-DAP pathway, aspartate => lysine (module M00016, complete in this genome)
(1) L-Aspartate => 4-Phospho-L-aspartate. ATP + L-Aspartate <=> ADP + 4-Phospho-L-aspartate (R00480, EC 2.7.2.4). Catalysed by aspartate kinase: lysC (ASA_2578), lysC (ASA_3812); bifunctional aspartokinase / homoserine dehydrogenase 1: thrA (ASA_3040); bifunctional aspartokinase / homoserine dehydrogenase 2: metL (ASA_3796).
(2) 4-Phospho-L-aspartate => L-Aspartate 4-semialdehyde. L-Aspartate 4-semialdehyde + Orthophosphate + NADP+ <=> 4-Phospho-L-aspartate + NADPH + H+ (R02291, EC 1.2.1.11). Catalysed by aspartate-semialdehyde dehydrogenase: asd (ASA_2349), asd (ASA_2533).
(3) L-Aspartate 4-semialdehyde => (2S,4S)-4-Hydroxy-2,3,4,5-tetrahydrodipicolinate. L-Aspartate 4-semialdehyde + Pyruvate <=> (2S,4S)-4-Hydroxy-2,3,4,5-tetrahydrodipicolinate + H2O (R10147, EC 4.3.3.7). Catalysed by 4-hydroxy-tetrahydrodipicolinate synthase: dapA (ASA_0499), dapA (ASA_3396).
(4) (2S,4S)-4-Hydroxy-2,3,4,5-tetrahydrodipicolinate => 2,3,4,5-Tetrahydrodipicolinate. 2,3,4,5-Tetrahydrodipicolinate + NAD+ + H2O <=> (2S,4S)-4-Hydroxy-2,3,4,5-tetrahydrodipicolinate + NADH + H+ (R04198, EC 1.17.1.8). Catalysed by 4-hydroxy-tetrahydrodipicolinate reductase: dapB (ASA_1647). Alternatively: 2,3,4,5-Tetrahydrodipicolinate + NADP+ + H2O <=> (2S,4S)-4-Hydroxy-2,3,4,5-tetrahydrodipicolinate + NADPH + H+ (R04199, EC 1.17.1.8). Catalysed by 4-hydroxy-tetrahydrodipicolinate reductase: dapB.
(5) 2,3,4,5-Tetrahydrodipicolinate => N-Succinyl-2-L-amino-6-oxoheptanedioate. Succinyl-CoA + 2,3,4,5-Tetrahydrodipicolinate + H2O <=> CoA + N-Succinyl-2-L-amino-6-oxoheptanedioate (R04365, EC 2.3.1.117). Catalysed by 2,3,4,5-tetrahydropyridine-2,6-dicarboxylate N-succinyltransferase: dapD (ASA_3164).
(6) N-Succinyl-2-L-amino-6-oxoheptanedioate <=> N-Succinyl-LL-2,6-diaminoheptanedioate. N-Succinyl-LL-2,6-diaminoheptanedioate + 2-Oxoglutarate <=> N-Succinyl-2-L-amino-6-oxoheptanedioate + L-Glutamate (R04475, EC 2.6.1.17). Catalysed by acetylornithine/N-succinyldiaminopimelate aminotransferase: argD (ASA_1134).
(7) N-Succinyl-LL-2,6-diaminoheptanedioate => LL-2,6-Diaminoheptanedioate. N-Succinyl-LL-2,6-diaminoheptanedioate + H2O <=> Succinate + LL-2,6-Diaminoheptanedioate (R02734, EC 3.5.1.18). Catalysed by succinyl-diaminopimelate desuccinylase: dapE (ASA_2887).
(8) LL-2,6-Diaminoheptanedioate <=> meso-2,6-Diaminoheptanedioate (R02735, EC 5.1.1.7). Catalysed by diaminopimelate epimerase: dapF (ASA_3680).
(9) meso-2,6-Diaminoheptanedioate => L-Lysine. meso-2,6-Diaminoheptanedioate <=> L-Lysine + CO2 (R00451, EC 4.1.1.20). Catalysed by diaminopimelate decarboxylase: lysA (ASA_3679).

Further reactions
* meso-2,6-Diaminoheptanedioate => UDP-N-acetylmuramoyl-L-alanyl-gamma-D-glutamyl-meso-2,6-diaminopimelate. ATP + UDP-N-acetylmuramoyl-L-alanyl-D-glutamate + meso-2,6-Diaminoheptanedioate <=> ADP + Orthophosphate + UDP-N-acetylmuramoyl-L-alanyl-gamma-D-glutamyl-meso-2,6-diaminopimelate (R02788, EC 6.3.2.13). Catalysed by UDP-N-acetylmuramoyl-L-alanyl-D-glutamate--2,6-diaminopimelate ligase: murE (ASA_0393).
* UDP-N-acetylmuramoyl-L-alanyl-gamma-D-glutamyl-meso-2,6-diaminopimelate => UDP-N-acetylmuramoyl-L-alanyl-D-glutamyl-6-carboxy-L-lysyl-D-alanyl-D-alanine. ATP + UDP-N-acetylmuramoyl-L-alanyl-gamma-D-glutamyl-meso-2,6-diaminopimelate + D-Alanyl-D-alanine <=> ADP + Orthophosphate + UDP-N-acetylmuramoyl-L-alanyl-D-glutamyl-6-carboxy-L-lysyl-D-alanyl-D-alanine (R04617, EC 6.3.2.10). Catalysed by UDP-N-acetylmuramoyl-tripeptide--D-alanyl-D-alanine ligase: murF (ASA_0394).
* L-Homoserine <=> L-Aspartate 4-semialdehyde. L-Homoserine + NAD+ <=> L-Aspartate 4-semialdehyde + NADH + H+ (R01773, EC 1.1.1.3). Catalysed by bifunctional aspartokinase / homoserine dehydrogenase 1: thrA; bifunctional aspartokinase / homoserine dehydrogenase 2: metL.
* L-Homoserine <=> L-Aspartate 4-semialdehyde. L-Homoserine + NADP+ <=> L-Aspartate 4-semialdehyde + NADPH + H+ (R01775, EC 1.1.1.3). Catalysed by bifunctional aspartokinase / homoserine dehydrogenase 1: thrA; bifunctional aspartokinase / homoserine dehydrogenase 2: metL.

Modules complete in this genome
* Lysine biosynthesis, succinyl-DAP pathway, aspartate => lysine (M00016)
